Fructose and mannose metabolism - Pseudactinotalea sp. HY158
KEGG pathway psei00051
Organism: Pseudactinotalea sp. HY158 (Prokaryotes > Bacteria > Actinomycetota > Pseudactinotalea)
The steps and any description are KEGG's general ones. This genome's genes are matched to them by orthology.
Class: Metabolism > Carbohydrate metabolism

## GDP-Man biosynthesis, Fru-6P => GDP-Man (module M01000, partly present)
(1) D-Fructose 6-phosphate <=> D-Mannose 6-phosphate. D-Mannose 6-phosphate <=> D-Fructose 6-phosphate (R00772, EC 5.3.1.8). Catalysed by mannose-6-phosphate isomerase: manA (GCE65_04480).
(2) D-Mannose 6-phosphate <=> D-Mannose 1-phosphate (R01818, EC 5.4.2.8). Catalysed by phosphomannomutase: GCE65_04520, GCE65_12910.
(3) D-Mannose 1-phosphate => GDP-mannose. Reaction R00885. No gene is listed for this step.

## Further reactions
D-Fructose => D-Fructose 6-phosphate. ATP + D-Fructose <=> ADP + D-Fructose 6-phosphate (R00760, EC 2.7.1.4). Catalysed by fructokinase: GCE65_03810.
D-Fructose 6-phosphate <=> D-Fructose 1,6-bisphosphate. Diphosphate + D-Fructose 6-phosphate <=> Orthophosphate + D-Fructose 1,6-bisphosphate (R00764, EC 2.7.1.90). Catalysed by diphosphate-dependent phosphofructokinase: GCE65_06890.
D-Fructose 1,6-bisphosphate <=> D-Glyceraldehyde 3-phosphate. D-Fructose 1,6-bisphosphate <=> Glycerone phosphate + D-Glyceraldehyde 3-phosphate (R01068, EC 4.1.2.13). Catalysed by fructose-bisphosphate aldolase, class II: GCE65_12855, fbaA (GCE65_14990).
D-Glyceraldehyde 3-phosphate <=> Glycerone phosphate (R01015, EC 5.3.1.1). Catalysed by triosephosphate isomerase (TIM): GCE65_06685.
D-Fructose 1-phosphate <=> Glycerone phosphate + D-Glyceraldehyde (R02568, EC 4.1.2.13). Catalysed by fructose-bisphosphate aldolase, class II: GCE65_12855, fbaA.
D-Fructose 1-phosphate => D-Fructose 1,6-bisphosphate. ATP + D-Fructose 1-phosphate <=> ADP + D-Fructose 1,6-bisphosphate (R13203, EC 2.7.1.56). Catalysed by 1-phosphofructokinase: GCE65_11070.
L-Rhamnose <=> L-Rhamnulose (R02437, EC 5.3.1.14). Catalysed by L-rhamnose isomerase / sugar isomerase: rhaI (GCE65_11210).
L-Rhamnulose => L-Rhamnulose 1-phosphate. ATP + L-Rhamnulose <=> ADP + L-Rhamnulose 1-phosphate (R03014, EC 2.7.1.5). Catalysed by rhamnulokinase: GCE65_11220.
D-Sorbitol <=> D-Fructose. D-Sorbitol + NAD+ <=> D-Fructose + NADH + H+ (R00875, EC 1.1.1.14). Catalysed by L-iditol 2-dehydrogenase: GCE65_08815, GCE65_11740.
alpha-D-Glucose <=> D-Fructose (R00878, EC 5.3.1.5). Catalysed by xylose isomerase: GCE65_11425.
D-Allose 6-phosphate <=> D-Allulose 6-phosphate (R09030, EC 5.3.1.6). Catalysed by ribose 5-phosphate isomerase B: GCE65_00445, GCE65_11475, GCE65_11715.
L-Fucose => L-Fucono-1,5-lactone. L-Fucose + NAD+ <=> L-Fucono-1,5-lactone + NADH + H+ (R08926, EC 1.1.1.122). Catalysed by D-threo-aldose 1-dehydrogenase: GCE65_02360.
L-Fucono-1,5-lactone => L-Fuconate. L-Fucono-1,5-lactone + H2O <=> L-Fuconate (R10689, EC 3.1.1.120). Catalysed by L-fucono-1,5-lactonase: GCE65_02355.
L-Fuconate => 2-Dehydro-3-deoxy-L-fuconate. L-Fuconate <=> 2-Dehydro-3-deoxy-L-fuconate + H2O (R03688, EC 4.2.1.68). Catalysed by L-fuconate dehydratase: GCE65_02365.
alpha-L-Fucopyranose <=> beta-L-Fucopyranose (R10764, EC 5.1.3.29). Catalysed by L-fucose mutarotase: GCE65_02350.
Mannitol <=> D-Fructose. Mannitol + NAD+ <=> D-Fructose + NADH + H+ (R00868, EC 1.1.1.67). Catalysed by mannitol 2-dehydrogenase: GCE65_11065.
